Gut microbiome atlas model msp_1484: Tryptophan metabolism
Organism: unclassified Clostridiales 6 (metagenomic species pangenome msp_1484)
6 reactions.
The model file names no subsystems; reactions are grouped by the subsystem or pathway that their identifiers have in BiGG, VMH, KEGG or MetaCyc, so a group may be only a fragment of its pathway.

- H2O + Formylanthranilate <-> Formate + H+ + Anthranilate in the cytosol. N-Formylanthranilate amidohydrolase (EC 3.5.1.9), no gene assigned.
- H2O + N-Formylkynurenine <-> Formate + H+ + L-Kynurenine in the cytosol. N-Formyl-L-kynurenine amidohydrolase (EC 3.5.1.9), no gene assigned.
- H2O + 5-Hydroxy-N-formylkynurenine <-> Formate + H+ + 5-Hydroxykynurenine in the cytosol. Aryl-formylamine amidohydrolase (EC 3.5.1.9), no gene assigned.
- H2O + NAD + Indoleacetaldehyde -> NADH + 2 H+ + Indoleacetate in the cytosol. Indole-3-acetaldehyde:NAD+ oxidoreductase (EC 1.2.1.3), no gene assigned.
- 2 H2O + 3-Indoleacetonitrile <-> NH3 + Indoleacetate in the cytosol. 3-Indoleacetonitrile aminohydrolase (EC 3.5.5.1), no gene assigned.
- H2O + NAD + 5-Hydroxyindoleacetaldehyde -> NADH + 2 H+ + 5-Hydroxyindoleacetate in the cytosol. 5-Hydroxyindoleacetaldehyde:NAD+ oxidoreductase (EC 1.2.1.3), no gene assigned.